Organism: Alligator sinensis. Proteins placed by automatic annotation (unreviewed entries).

Member: glycogen(starch) synthase (EC 2.4.1.11). Genes: GYS2 (A0A1U7SB28), GYS1 (A0A3Q0FX48)
  [(1->4)-alpha-D-glucosyl](n) + UDP-alpha-D-glucose = [(1->4)-alpha-D-glucosyl](n+1) + UDP + H(+) [RHEA:18549]
Member: UTP--glucose-1-phosphate uridylyltransferase (EC 2.7.7.9). Genes: UGP2 (A0A1U7R3S2)
  alpha-D-glucose 1-phosphate + UTP + H(+) = UDP-alpha-D-glucose + diphosphate [RHEA:19889]

Pathway: glycogen biosynthesis (glycan biosynthesis) in Alligator sinensis.
